# RNA biosynthesis > RNA polymerase II-dependent transcription > transcription elongation > ELONGATOR transcription elongation complex

Organism: Calamus simplicifolius
Source: MapMan bin assignment (PLAZA 5.0)

RNA biosynthesis > RNA polymerase II-dependent transcription > transcription elongation > ELONGATOR transcription elongation complex > component ELP1 (1):
CALSI_Maker00049095

RNA biosynthesis > RNA polymerase II-dependent transcription > transcription elongation > ELONGATOR transcription elongation complex > component ELP2 (1):
CALSI_Maker00017269

RNA biosynthesis > RNA polymerase II-dependent transcription > transcription elongation > ELONGATOR transcription elongation complex > component ELP4 (2):
CALSI_Maker00041068, CALSI_Maker00045956

RNA biosynthesis > RNA polymerase II-dependent transcription > transcription elongation > ELONGATOR transcription elongation complex > component ELP5 (4):
CALSI_Maker00007804, CALSI_Maker00034327, CALSI_Maker00016975, CALSI_Maker00015106

RNA biosynthesis > RNA polymerase II-dependent transcription > transcription elongation > ELONGATOR transcription elongation complex > component ELP6 (2):
CALSI_Maker00006107, CALSI_Maker00015148

RNA biosynthesis > RNA polymerase II-dependent transcription > transcription elongation > ELONGATOR transcription elongation complex > associated regulatory component DRL1 (2):
CALSI_Maker00017565, CALSI_Maker00033051

Identifier: 15.3.5.2
Parent bin: RNA biosynthesis > RNA polymerase II-dependent transcription > transcription elongation
Child terms with annotated genes: RNA biosynthesis > RNA polymerase II-dependent transcription > transcription elongation > ELONGATOR transcription elongation complex > component ELP1 (1); RNA biosynthesis > RNA polymerase II-dependent transcription > transcription elongation > ELONGATOR transcription elongation complex > component ELP2 (1); RNA biosynthesis > RNA polymerase II-dependent transcription > transcription elongation > ELONGATOR transcription elongation complex > component ELP4 (2); RNA biosynthesis > RNA polymerase II-dependent transcription > transcription elongation > ELONGATOR transcription elongation complex > component ELP5 (4); RNA biosynthesis > RNA polymerase II-dependent transcription > transcription elongation > ELONGATOR transcription elongation complex > component ELP6 (2); RNA biosynthesis > RNA polymerase II-dependent transcription > transcription elongation > ELONGATOR transcription elongation complex > associated regulatory component DRL1 (2)
